Organism: Homo sapiens
Evidence: text mining, prediction, high-throughput screens or automatic expansion of pathway diagrams; not curated as such by hand

Text-mined or predicted regulation:
1. Transcription factors without a cited paper, each regulates transcription of [this gene product]: CTCF [ENCODE-proximal, PAZAR, DoRothEA confidence D]; EGR1, ETS1, FOS, STAT1, TFAP2C [PAZAR, DoRothEA confidence D]

Intercellular roles and location: intracellular, receptor, transmembrane

Target: NLRX1
Identifier: Q86UT6
Protein name: NLR family member X1